Organism: Fragaria vesca
Source: MapMan bin assignment (PLAZA 5.0)

Genes assigned to this bin (1):
- FvH4_4g22560

MapMan bin: Carbohydrate metabolism > oxidative pentose phosphate pathway > non-oxidative phase > transaldolase
Identifier: 3.9.2.4
Parent bin: Carbohydrate metabolism > oxidative pentose phosphate pathway > non-oxidative phase
